L-tryptophan biosynthesis in Halovulum dunhuangense

Class: Amino-acid biosynthesis. Proteins placed by automatic annotation (unreviewed entries).

Sub-pathway: L-tryptophan from chorismate
Step 1 of 5: anthranilate synthase (EC 4.1.3.27). Genes: trpE (HMH01_09615, A0A849L3A7)
  chorismate + L-glutamine = anthranilate + pyruvate + L-glutamate + H(+) [RHEA:21732]
Step 2 of 5: anthranilate phosphoribosyltransferase (EC 2.4.2.18). Genes: trpD (HMH01_09630, A0A849L330)
  N-(5-phospho-beta-D-ribosyl)anthranilate + diphosphate = 5-phospho-alpha-D-ribose 1-diphosphate + anthranilate [RHEA:11768]
Step 3 of 5: phosphoribosylanthranilate isomerase (EC 5.3.1.24). Genes: trpF (HMH01_03120, A0A849KUW5)
  N-(5-phospho-beta-D-ribosyl)anthranilate = 1-(2-carboxyphenylamino)-1-deoxy-D-ribulose 5-phosphate [RHEA:21540]
Step 4 of 5: indole-3-glycerol-phosphate synthase (EC 4.1.1.48). Genes: trpC (HMH01_09635, A0A849L2Z4)
  1-(2-carboxyphenylamino)-1-deoxy-D-ribulose 5-phosphate + H(+) = (1S,2R)-1-C-(indol-3-yl)glycerol 3-phosphate + CO2 + H2O [RHEA:23476]
Step 5 of 5: tryptophan synthase (EC 4.2.1.20). Genes: trpB (HMH01_03125, A0A849KZA8), trpA (HMH01_03170, A0A849L075)
  (1S,2R)-1-C-(indol-3-yl)glycerol 3-phosphate + L-serine = D-glyceraldehyde 3-phosphate + L-tryptophan + H2O [RHEA:10532]
